Minicystis-rosea (paromita98/RECONSTRUCTION-OF-GENOME-SCALE-METABOLIC-MODEL): tetrapyrrole biosynthesis I (from glutamate)
Organism: Minicystis rosea
6 reactions and 6 genes.

1. 5-aminolevulinate hydro-lyase (adding 5-aminolevulinate and cyclizing; porphobilinogen-forming) (rxn00029_c0), EC 4.2.1.24
   2 5-Aminolevulinate => H+ + 2 H2O + Porphobilinogen  (cytosol)
   Genes: NZ_CP016211_1_9437966_9438940

2. porphobilinogen:(4-[2-carboxyethyl]-3-[carboxymethyl]pyrrol-2-yl)methyltransferase (hydrolysing) (rxn00060_c0), EC 2.5.1.61, 4.3.1.8
   H2O + 4 Porphobilinogen => 4 NH3 + Hydroxymethylbilane  (cytosol)
   Genes: NZ_CP016211_1_12234266_12233370

3. Hydroxymethylbilane hydro-lyase(cyclizing) (rxn02264_c0), EC 4.2.1.75
   Hydroxymethylbilane <=> H2O + UroporphyrinogenIII  (cytosol)

4. (S)-4-Amino-5-oxopentanoate 4,5-aminomutase (rxn01629_c0), EC 5.4.3.8
   5-Aminolevulinate <=> L-Glutamate1-semialdehyde  (cytosol)
   Genes: NZ_CP016211_1_11108328_11109572 or NZ_CP016211_1_9628793_9630040

5. L-glutamate-semialdehyde: NADP+ oxidoreductase(L-glutamyl-tRNA(Glu)-forming) (rxn06591_c0), EC 1.2.1.70
   H+ + NADPH + L-Glutamyl-tRNA-Glu => NADP + L-Glutamate1-semialdehyde + tRNA-Glu  (cytosol)
   Genes: NZ_CP016211_1_12179608_12180873

6. L-Glutamate:tRNA(Glu) ligase (AMP-forming) (rxn06937_c0), EC 6.1.1.17
   ATP + L-Glutamate + tRNA-Glu => H+ + AMP + PPi + L-Glutamyl-tRNA-Glu  (cytosol)
   Genes: NZ_CP016211_1_14952691_14954115

Genes: NZ_CP016211_1_9437966_9438940, NZ_CP016211_1_12234266_12233370, NZ_CP016211_1_11108328_11109572, NZ_CP016211_1_9628793_9630040, NZ_CP016211_1_12179608_12180873, NZ_CP016211_1_14952691_14954115